Organism: Coccomyxa subellipsoidea C-169
Source: CsubellipsoideaCyc 1.0 (computationally predicted pathway/genome database)

Reaction steps:
1. malonyl-CoA + a very-long-chain 2,3,4-saturated fatty acyl CoA => a very-long-chain 3-oxoacyl-CoA + CO2 + coenzyme A (EC 2.3.1.199)
   enzyme: very-long-chain 3-ketoacyl-CoA synthase, encoded by 26029, 57989, 58870, 58877, 18441, 48294, 12451, 44199, 64433, 36731, 18466, 12119; evidence: computational
2. a very-long-chain 3-oxoacyl-CoA + NADPH + H+ => a very-long-chain (3R)-3-hydroxyacyl-CoA + NADP+ (EC 1.1.1.330)
   enzyme: very-long-chain 3-oxoacyl-CoA reductase, encoded by 48005, 26029, 53085, 18441; evidence: computational
3. a very-long-chain (3R)-3-hydroxyacyl-CoA => a very-long-chain (2E)-2-enoyl-CoA + H2O (EC 4.2.1.134)
   enzyme: very-long-chain 3-hydroxyacyl-CoA dehydratase, encoded by 26029, 14404, 18441; evidence: computational
4. a very-long-chain (2E)-2-enoyl-CoA + NADPH + H+ => a very-long-chain 2,3,4-saturated fatty acyl CoA + NADP+ (EC 1.3.1.93)
   enzyme: very-long-chain enoyl-CoA reductase, encoded by 26029, 18441; evidence: computational

Genes (22): 26029, 57989, 58870, 58877, 18441, 48294, 12451, 44199, 64433, 36731, 18466, 12119, 48005, 53085, 14404, 36177, 32736, 30456, 61718, 55705, 33546, 58910

This is the pathway very long chain fatty acid biosynthesis I

Identifier: PWY-5080
Synonyms: VLCFAs biosynthesis I
Pathway class: Fatty Acid Biosynthesis
Evidence: computational

Summary:
Supporting evidence for this pathway in Coccomyxa subellipsoidea C-169: This pathway is on the list of Common Viridiplantae Pathways, which includes pathways that are thought to be present in all or most Viridiplantae species including algae. 

Summary from MetaCyc:

A significant amount of the fatty acids synthesized in animals by the cytosolic enzyme complex fatty acid synthase (FAS) or taken up by the diet are further elongated into very long chain fatty acids (VLCFAs), which are at least 22 carbons in length. VLCFAs are also important in plants, where they are the main constituents of hydrophobic polymers (such as cuticular waxes, seed oils and membrane sphingolipids) that prevent dessication at the leaf surface and provide stability to pollen grains [PMID 15277688].

VLCFAs are synthesized in the endoplasmic reticulum by sequential addition of C2 moieties from malonyl-CoA to preformed C18 acyl groups derived from the de novo fatty acid biosynthesis pathway. Each elongation cycle is composed of 4 reactions, similar to de novo fatty acid biosynthesis. The cycle includes the condensation of a long-chain fatty acyl-CoA and malonyl-CoA to form a 2,3,4-saturated 3-oxoacyl-CoA, reduction to a 3-hydroxyacyl-CoA, dehydration to a (2E)-2-enoyl-CoA, and a final reduction to yield a chain-elongated fatty acyl-CoA [PMID 16564093].

Unlike in de novo fatty acid biosynthesis, malonyl-CoA rather than a malonyl-[acp] is used in the condensing reaction. The elongation cycle is catalyzed by a membrane-bound enzyme complex, the elongase [PMID 10907783], which is composed of four enzymes, 3-ketoacyl-CoA synthase or condensing enzyme [PMID 11341960], 3-ketoacyl-CoA reductase, enoyl-CoA hydratase and very-long-chain enoyl-CoA reductase [PMID 15829606].

Substrate and tissue specificity of VLCFAs elongation is determined by the condensing enzyme, which catalyzes the rate-limiting reaction. Both saturated and unsaturated fatty acids are elongated via this pathway. While both NADPH and NADH were shown to be an effective reducing power for the two reduction steps, in many cases NADPH is the 'preferred' reductant (reviewed in [PMID 8190743] and [PMID 16564093]).

For a pathway that specifies the intermediates involved, please see very long chain fatty acid biosynthesis.
